Organism: Streptococcus gordonii str. Challis substr. CH1. Proteins placed by automatic annotation (unreviewed entries).

Sub-pathway: AMP from IMP
Step 2 of 2: adenylosuccinate lyase (EC 4.3.2.2). Genes: purB (SGO_2085, A8AZX3)
  (2S)-2-[5-amino-1-(5-phospho-beta-D-ribosyl)imidazole-4-carboxamido]succinate = 5-amino-1-(5-phospho-beta-D-ribosyl)imidazole-4-carboxamide + fumarate [RHEA:23920]
  N(6)-(1,2-dicarboxyethyl)-AMP = fumarate + AMP [RHEA:16853]

Pathway: AMP biosynthesis via de novo pathway (purine metabolism) in Streptococcus gordonii str. Challis substr. CH1.
